A KEGG organism pathway
Organism: Glutamicibacter mishrai (Prokaryotes > Bacteria > Actinomycetota > Glutamicibacter)
Genes are placed on KEGG's reference pathway by orthology. The organism may not use every step.
Only part of this genome's gene assignments is listed here.

Reactions
  Propanoyl-CoA <=> Propenoyl-CoA. Propanoyl-CoA + Oxygen <=> Propenoyl-CoA + Hydrogen peroxide (R12356, EC 1.3.3.6). Catalysed by acyl-CoA oxidase: NMP99_08335.
  3-Oxopropanoate => Acetyl-CoA. 3-Oxopropanoate + CoA + NAD+ <=> Acetyl-CoA + CO2 + NADH + H+ (R00705, EC 1.2.1.18, 1.2.1.27). Catalysed by malonate-semialdehyde dehydrogenase (acetylating) / methylmalonate-semialdehyde dehydrogenase: NMP99_13325, NMP99_16900.
  3-Oxopropanoate => Acetyl-CoA. 3-Oxopropanoate + CoA + NADP+ <=> Acetyl-CoA + CO2 + NADPH + H+ (R00706, EC 1.2.1.18). Catalysed by malonate-semialdehyde dehydrogenase (acetylating) / methylmalonate-semialdehyde dehydrogenase: NMP99_13325, NMP99_16900.
  Propanoyl-CoA => (S)-Methylmalonyl-CoA. ATP + Propanoyl-CoA + HCO3- <=> ADP + Orthophosphate + (S)-Methylmalonyl-CoA (R01859, EC 6.4.1.3). Catalysed by acetyl-CoA/propionyl-CoA/long-chain acyl-CoA carboxylase, biotin carboxylase, biotin carboxyl carrier protein: NMP99_03965, NMP99_04745; propionyl-CoA/long-chain acyl-CoA carboxylase carboxyl transferase subunit: NMP99_04820.
  2-Methylcitrate => (Z)-But-2-ene-1,2,3-tricarboxylate. 2-Methylcitrate <=> (Z)-But-2-ene-1,2,3-tricarboxylate + H2O (R04424, EC 4.2.1.79). Catalysed by 2-methylcitrate dehydratase: NMP99_06210.
  (Z)-But-2-ene-1,2,3-tricarboxylate <=> (2S,3R)-3-Hydroxybutane-1,2,3-tricarboxylate. (2S,3R)-3-Hydroxybutane-1,2,3-tricarboxylate <=> (Z)-But-2-ene-1,2,3-tricarboxylate + H2O (R04425, EC 4.2.1.99). Catalysed by aconitate hydratase A / 2-methylisocitrate dehydratase: acnA (NMP99_10325).
  (2S,3R)-3-Hydroxybutane-1,2,3-tricarboxylate <=> Succinate. (2S,3R)-3-Hydroxybutane-1,2,3-tricarboxylate <=> Pyruvate + Succinate (R00409, EC 4.1.3.30). Catalysed by isocitrate/methylisocitrate lyase: aceA (NMP99_01915); methylisocitrate lyase: prpB (NMP99_06205).
  Propanoyl-CoA <=> Propionyladenylate. Propionyladenylate + CoA <=> AMP + Propanoyl-CoA (R00926, EC 6.2.1.1, 6.2.1.17). Catalysed by acetyl-CoA synthetase: acs (NMP99_01585), NMP99_07805, NMP99_07830, acs (NMP99_12855); propionyl-CoA synthetase: NMP99_06220.
  Propionyladenylate <=> Propanoate. ATP + Propanoate <=> Diphosphate + Propionyladenylate (R01354, EC 6.2.1.1, 6.2.1.17). Catalysed by acetyl-CoA synthetase: acs, NMP99_07805, NMP99_07830; propionyl-CoA synthetase: NMP99_06220.
  Thiamin diphosphate + 2-Oxobutanoate => 2-(alpha-Hydroxypropyl)thiamine diphosphate. 2-Oxobutanoate + Thiamin diphosphate <=> 2-(alpha-Hydroxypropyl)thiamine diphosphate + CO2 (R10996, EC 1.2.4.4). Catalysed by 2-oxoisovalerate dehydrogenase E1 component subunit alpha: pdhA (NMP99_05350), pdhA (NMP99_12530), pdhA (NMP99_14795); 2-oxoisovalerate dehydrogenase E1 component subunit beta: NMP99_05355, NMP99_12525, NMP99_14790.
  2-(alpha-Hydroxypropyl)thiamine diphosphate + Enzyme N6-(lipoyl)lysine <=> Enzyme N6-(S-propyldihydrolipoyl)lysine + Thiamin diphosphate (R10997, EC 1.2.4.4). Catalysed by 2-oxoisovalerate dehydrogenase E1 component subunit alpha: pdhA; 2-oxoisovalerate dehydrogenase E1 component subunit beta: NMP99_05355, NMP99_12525, NMP99_14790.
  Enzyme N6-(S-propyldihydrolipoyl)lysine => Enzyme N6-(dihydrolipoyl)lysine + Propanoyl-CoA. Propanoyl-CoA + Enzyme N6-(dihydrolipoyl)lysine <=> CoA + Enzyme N6-(S-propyldihydrolipoyl)lysine (R10998, EC 2.3.1.168). Catalysed by 2-oxoisovalerate dehydrogenase E2 component (dihydrolipoyl transacylase): NMP99_05360, NMP99_12520, NMP99_14785.
  Enzyme N6-(dihydrolipoyl)lysine => Enzyme N6-(lipoyl)lysine. Enzyme N6-(dihydrolipoyl)lysine + NAD+ <=> Enzyme N6-(lipoyl)lysine + NADH + H+ (R07618, EC 1.8.1.4). Catalysed by dihydrolipoyl dehydrogenase: lpdA (NMP99_10465).
  beta-Alanine <=> 3-Oxopropanoate. beta-Alanine + 2-Oxoglutarate <=> 3-Oxopropanoate + L-Glutamate (R00908, EC 2.6.1.19). Catalysed by 4-aminobutyrate aminotransferase / (S)-3-amino-2-methylpropionate transaminase / 5-aminovalerate transaminase: gabT (NMP99_12440).
  Acetyl-CoA => Malonyl-CoA. ATP + Acetyl-CoA + HCO3- <=> ADP + Orthophosphate + Malonyl-CoA (R00742, EC 6.4.1.2). Catalysed by acetyl-CoA/propionyl-CoA/long-chain acyl-CoA carboxylase, biotin carboxylase, biotin carboxyl carrier protein: NMP99_03965, NMP99_04745.
  (S)-Methylmalonate semialdehyde => Propanoyl-CoA. (S)-Methylmalonate semialdehyde + CoA + NAD+ <=> Propanoyl-CoA + CO2 + NADH + H+ (R00935, EC 1.2.1.27). Catalysed by malonate-semialdehyde dehydrogenase (acetylating) / methylmalonate-semialdehyde dehydrogenase: NMP99_13325, NMP99_16900.
  Succinate <=> Succinyl-CoA. ATP + Succinate + CoA <=> ADP + Orthophosphate + Succinyl-CoA (R00405, EC 6.2.1.5). Catalysed by succinyl-CoA synthetase alpha subunit: sucD (NMP99_03530); succinyl-CoA synthetase beta subunit: sucC (NMP99_03525).

Name of this pathway: Propanoate metabolism - Glutamicibacter mishrai
KEGG pathway gmi00640
Class: Metabolism > Carbohydrate metabolism

Modules complete in this genome
  Methylcitrate cycle (M00982)
